Organism: Miscanthus sinensis
Source: MapMan bin assignment (PLAZA 5.0)

Genes assigned to this bin (5):
Misin06G201000, Misin16G176200, MisinT504000, Misin05G017000, Misin05G228200

MapMan bin: Solute transport > primary active transport > V-type ATPase complex > peripheral V1 subcomplex > subunit E
Identifier: 24.1.1.2.5
Parent bin: Solute transport > primary active transport > V-type ATPase complex > peripheral V1 subcomplex
